linear furanocoumarin biosynthesis

Organism: Dioscorea rotundata
Source: DrotundataCyc enzyme list, placed on PMN pathways by enzyme name (computationally predicted pathway/genome database)

Identifier: PWY-5365
Pathway class: Coumarins Biosynthesis
Expected taxonomic range: Magnoliophyta
Evidence in the reference record: computational

Summary (from the reference record of this pathway):
Linear furanocoumarin biosynthesis is stimulated by fungal elicitors [PMID 6682038, 8062387] and stresses, such as wounding or acid fog, and serve to reinforce the cell wall. Biosynthesis of bergapten is the last fully elucidated step in this biosynthetic pathway. Further hydoxylated and methyl ester forms are known to be produced through a series of as yet unidentified reactions.

Steps:
1. umbelliferone + prenyl diphosphate => demethylsuberosin + diphosphate (EC 2.5.1.-; RXN-8382)
   no enzyme is linked to this step in the database
   follows step 5
2. demethylsuberosin + dioxygen + NADPH => (+)-marmesin + NADP+ + H2O (EC 1.14.14.66; RXN-8383)
   no enzyme is linked to this step in the database
3. (+)-marmesin + NADPH + dioxygen => psoralen + NADP+ + acetone + H2O (EC 1.14.14.141; RXN-8386)
   enzyme: psoralen synthase, encoded by DRNTG_14969, DRNTG_14970, DRNTG_14971, DRNTG_14972, DRNTG_01036
4. psoralen + NADPH + H2O => bergaptol + NADP+ (RXN-8387)
   no enzyme is linked to this step in the database
5. bergaptol + S-adenosyl-L-methionine => bergapten + S-adenosyl-L-homocysteine (EC 2.1.1.69; 2.1.1.69-RXN)
   no enzyme is linked to this step in the database

Genes (5): DRNTG_14969, DRNTG_14970, DRNTG_14971, DRNTG_14972, DRNTG_01036
